EMBL GEMs Kiritimatiella glycovorans L21 Fru AB: Transport, Outer Membrane
Organism: Kiritimatiella glycovorans L21 Fru AB
15 reactions and 8 genes.
The model file names no subsystems; reactions are grouped by the subsystem or pathway that their identifiers have in BiGG, VMH, KEGG or MetaCyc, so a group may be only a fragment of its pathway.

reaction | equation | compartment | EC | gene rule | PMID
CHOLS_ex: CHOLS LPAREN ex RPAREN | Choline sulfate [extracellular space] <-> Choline sulfate [periplasm] | several | - | - | -
DDCAtexi: Fatty acid (dodecanoate) transport via facilitated irreversible diffusion (extracellular to periplasm) | Dodecanoate (n-C12:0) [extracellular space] -> Dodecanoate (n-C12:0) [periplasm] | several | - | WP_082116700.1 | -
GUAtex: Guanine transport via diffusion (extracellular to periplasm) | Guanine [extracellular space] <-> Guanine [periplasm] | several | - | WP_096335074.1 | -
HDCAtexi: Hexadecanoate transport via facilitated irreversible diffusion (extracellular to periplasm) | Hexadecanoate (n-C16:0) [extracellular space] -> Hexadecanoate (n-C16:0) [periplasm] | several | - | WP_082116700.1 | -
HDCEAtexi: Hexadecenoate transport via facilitated irreversible diffusion (extracellular to periplasm) | Hexadecenoate (n-C16:1) [extracellular space] -> Hexadecenoate (n-C16:1) [periplasm] | several | - | WP_082116700.1 | -
HPAtex: 4-hydroxyphenylacetate transport via diffusion (extracellular to periplasm) | 4-Hydroxyphenylacetate [extracellular space] <-> 4-Hydroxyphenylacetate [periplasm] | several | - | WP_052881725.1 | -
K2L4Atex: KDO(2)-lipid IV A transport via vector (periplasm to extracellular) | KDO(2)-lipid IV(A) [periplasm] -> KDO(2)-lipid IV(A) [extracellular space] | several | - | - | -
N2tex: Nitrogen exchange, diffusion (extra-organism to periplasm) | Nitrogen [extracellular space] <-> Nitrogen [periplasm] | several | - | WP_096335074.1 | -
OCDCAtexi: Octadecanoate transport via facilitated irreversible diffusion (extracellular to periplasm) | Octadecanoate (n-C18:0) [extracellular space] -> Octadecanoate (n-C18:0) [periplasm] | several | - | WP_082116700.1 | -
OCDCEAtexi: Octadecenoate (n-C18:1) transport via facilitated irreversible diffusion (extracellular to periplasm) | Octadecenoate (n-C18:1) [extracellular space] -> Octadecenoate (n-C18:1) [periplasm] | several | - | WP_082116700.1 | -
OXFOtex: Oxalate:Formate antiporter (extracellular to periplasm) | Oxalate [extracellular space] <-> Oxalate [periplasm] | several | - | WP_096335074.1 | -
SALCHS4FEtonex: Salmochelin S4 Fe III transport via ton system extracellular | H+ [periplasm] + Salmochelin-S4-Fe-III [extracellular space] -> H+ [cytosol] + Salmochelin-S4-Fe-III [periplasm] | several | - | (WP_052880789.1 and WP_052881466.1 and WP_082116619.1 and WP_082116623.1) or (WP_052880789.1 and WP_052881466.1 and WP_082116619.1 and WP_082116639.1) | -
TOLtex: Toluene  outer membrane porin transport | Toluene [extracellular space] <-> Toluene [periplasm] | several | - | WP_096335074.1 | -
TTDCAtexi: Tetradecanoate transport via facilitated irreversible diffusion (extracellular to periplasm) | Tetradecanoate (n-C14:0) [extracellular space] -> Tetradecanoate (n-C14:0) [periplasm] | several | - | WP_082116700.1 | -
TTDCEAtexi: Tetradecenoate transport via facilitated irreversible diffusion (extracellular to periplasm) | Tetradecenoate (n-C14:1) [extracellular space] -> Tetradecenoate (n-C14:1) [periplasm] | several | - | WP_082116700.1 | -